Photosynthesis > photophosphorylation > chlororespiration > NADH dehydrogenase-like (NDH) complex > lumen subcomplex L > component PnsL2/PQL1
Oryza sativa ssp. indica, MapMan bin assignment (PLAZA 5.0)

Identifier: 1.1.8.1.4.2
Parent bin: Photosynthesis > photophosphorylation > chlororespiration > NADH dehydrogenase-like (NDH) complex > lumen subcomplex L

Genes assigned to this bin (1):
- OsR498G0204173800.01
